Peptidyl-diphthamide biosynthesis in Akanthomyces lecanii RCEF 1005

Class: Protein modification. Proteins placed by automatic annotation (unreviewed entries).

Member: 2-(3-amino-3-carboxypropyl)histidine synthase (EC 2.5.1.108). Genes: LEL_02723 (A0A168IGB8)
  L-histidyl-[translation elongation factor 2] + S-adenosyl-L-methionine = 2-[(3S)-amino-3-carboxypropyl]-L-histidyl-[translation elongation factor 2] + S-methyl-5'-thioadenosine + H(+) [RHEA:36783]
Member: diphthine methyl ester synthase (EC 2.1.1.314). Genes: LEL_00910 (A0A168K8Q9)
  2-[(3S)-amino-3-carboxypropyl]-L-histidyl-[translation elongation factor 2] + 4 S-adenosyl-L-methionine = diphthine methyl ester-[translation elongation factor 2] + 4 S-adenosyl-L-homocysteine + 3 H(+) [RHEA:42652]
Member. Genes: LEL_09622 (A0A168C7B6)
  2 [3Fe-4S](0)-[protein] + 2 Fe(2+)-[Dph3] + NADH = 2 [4Fe-4S](1+)-[protein] + 2 [Dph3] + NAD(+) + H(+) [RHEA:71239]
  [3Fe-4S](1+)-[protein] + Fe(2+)-[Dph3] = [3Fe-4S](0)-[protein] + Fe(3+)-[Dph3] [RHEA:71235]
Other members. Genes: LEL_01899 (A0A168KW84), LEL_02168 (A0A168L2F1)
